Minicystis-rosea (paromita98/RECONSTRUCTION-OF-GENOME-SCALE-METABOLIC-MODEL): aromatic biogenic amine degradation (bacteria)
Organism: Minicystis rosea
42 reactions and 12 genes.

reaction | equation | compartment | EC | gene rule | PMID
rxn00196_c0: 2,5-dioxopentanoate:NADP+ 5-oxidoreductase | H2O + NADP + 2,5-Dioxopentanoate ⇌ 2 H+ + 2-Oxoglutarate + NADPH | cytosol | 1.2.1.3, 1.1.1.70 | NZ_CP016211_1_13020387_13018873 or NZ_CP016211_1_14442815_14441388 or NZ_CP016211_1_15517313_15515907 or NZ_CP016211_1_2847230_2848525 or NZ_CP016211_1_6107594_6108952 or NZ_CP016211_1_6728941_6727532 | -
rxn00506_c0: Acetaldehyde:NAD+ oxidoreductase | H2O + NAD + Acetaldehyde → 2 H+ + NADH + Acetate | cytosol | 1.2.1.3, 1.1.1.70 | NZ_CP016211_1_13020387_13018873 or NZ_CP016211_1_15517313_15515907 or NZ_CP016211_1_2847230_2848525 or NZ_CP016211_1_6107594_6108952 or NZ_CP016211_1_6728941_6727532 | -
rxn00653_c0: 3-aminopropanal:NAD+ oxidoreductase | 2 H+ + NADH + beta-Alanine ⇌ H2O + NAD + 3-Aminopropanal | cytosol | 1.2.1.3, 1.1.1.70 | NZ_CP016211_1_13020387_13018873 or NZ_CP016211_1_14442815_14441388 or NZ_CP016211_1_15517313_15515907 or NZ_CP016211_1_2847230_2848525 or NZ_CP016211_1_6107594_6108952 or NZ_CP016211_1_6728941_6727532 | -
rxn01286_c0: D-Glyceraldehyde:NAD+ oxidoreductase | H2O + NAD + D-Glyceraldehyde → 2 H+ + NADH + Glycerate | cytosol | 1.2.1.3, 1.1.1.70 | NZ_CP016211_1_13020387_13018873 or NZ_CP016211_1_15517313_15515907 or NZ_CP016211_1_2847230_2848525 or NZ_CP016211_1_6107594_6108952 or NZ_CP016211_1_6728941_6727532 | -
rxn01459_c0: 4-Aminobutyraldehyde:NAD+ oxidoreductase | H2O + NADP + 4-Aminobutanal → 2 H+ + NADPH + GABA | cytosol | 1.2.1.3, 1.1.1.70 | NZ_CP016211_1_13020387_13018873 or NZ_CP016211_1_15517313_15515907 or NZ_CP016211_1_2847230_2848525 or NZ_CP016211_1_6107594_6108952 or NZ_CP016211_1_6728941_6727532 | -
rxn01564_c0: Tryptamine:oxygen oxidoreductase(deaminating)(flavin-containing) | H2O + O2 + Tryptamine → H2O2 + NH3 + Indoleacetaldehyde | cytosol | 1.4.3.4, 1.4.3.9 | NZ_CP016211_1_7279936_7278818 | -
rxn01937_c0: Indole-3-acetaldehyde:NAD+ oxidoreductase | H2O + NAD + Indoleacetaldehyde ⇌ 2 H+ + NADH + Indoleacetate | cytosol | 1.2.1.3, 1.1.1.70 | NZ_CP016211_1_13020387_13018873 or NZ_CP016211_1_15517313_15515907 or NZ_CP016211_1_2847230_2848525 or NZ_CP016211_1_6107594_6108952 or NZ_CP016211_1_6728941_6727532 | -
rxn01715_c0: Tyramine:oxygen oxidoreductase(deaminating)(flavin-containing) | H2O + O2 + Tyramine → H2O2 + NH3 + 4-Hydroxyphenylacetaldehyde | cytosol | 1.4.3.4, 1.4.3.9 | NZ_CP016211_1_7279936_7278818 | -
rxn01943_c0: 4-Hydroxyphenylacetaldehyde:NAD+ oxidoreductase | H2O + NAD + 4-Hydroxyphenylacetaldehyde ⇌ 2 H+ + NADH + 4-Hydroxyphenylacetate | cytosol | 1.2.1.29 | NZ_CP016211_1_15517313_15515907 or NZ_CP016211_1_2927564_2926212 or NZ_CP016211_1_6107579_6108919 or NZ_CP016211_1_6728953_6727523 | -
rxn01833_c0: Aminoacetone:oxygen oxidoreductase(deaminating)(flavin-containing) | H2O + O2 + Aminoacetone → H2O2 + NH3 + 2-Oxopropanal | cytosol | 1.4.3.4, 1.4.3.9 | NZ_CP016211_1_7279936_7278818 | -
rxn01836_c0: 4-[(1R)-2-Amino-1-hydroxyethyl]-1,2-benzenediol:oxygen oxidoreductase(deaminating)(flavin-containing) | H2O + O2 + Arterenol → H2O2 + NH3 + 3,4-Dihydroxymandelaldehyde | cytosol | 1.4.3.4, 1.4.3.9 | NZ_CP016211_1_7279936_7278818 | -
rxn03335_c0: 3,4-Dihydroxymandelaldehyde:NAD+ oxidoreductase | H2O + NAD + 3,4-Dihydroxymandelaldehyde ⇌ 2 H+ + NADH + Dihydroxymandelic acid | cytosol | 1.2.1.3, 1.1.1.70 | NZ_CP016211_1_13020387_13018873 or NZ_CP016211_1_15517313_15515907 or NZ_CP016211_1_2847230_2848525 or NZ_CP016211_1_6107594_6108952 or NZ_CP016211_1_6728941_6727532 | -
rxn01851_c0: 4-aminobutanal:NAD+ 1-oxidoreductase | H2O + NAD + 4-Aminobutanal → 2 H+ + NADH + GABA | cytosol | 1.2.1.3, 1.1.1.70 | NZ_CP016211_1_13020387_13018873 or NZ_CP016211_1_14442815_14441388 or NZ_CP016211_1_15517313_15515907 or NZ_CP016211_1_2847230_2848525 or NZ_CP016211_1_6107594_6108952 or NZ_CP016211_1_6728941_6727532 | -
rxn01903_c0: Phenethylamine:oxygen oxidoreductase (deaminating) | H2O + O2 + Phenethylamine → H2O2 + NH3 + alpha-Tolualdehyde | cytosol | 1.4.3.4, 1.4.3.9 | NZ_CP016211_1_7279936_7278818 | -
rxn02081_c0: 5-Hydroxytryptamine:oxygen oxidoreductase(deaminating)(flavin-containing) | H2O + O2 + Serotonin → H2O2 + NH3 + 5-Hydroxyindoleacetaldehyde | cytosol | 1.4.3.4, 1.4.3.9 | NZ_CP016211_1_7279936_7278818 | -
rxn03354_c0: 5-Hydroxyindoleacetaldehyde:NAD+ oxidoreductase | H2O + NAD + 5-Hydroxyindoleacetaldehyde ⇌ 2 H+ + NADH + 5-Hydroxyindoleacetate | cytosol | 1.2.1.3, 1.1.1.70 | NZ_CP016211_1_13020387_13018873 or NZ_CP016211_1_15517313_15515907 or NZ_CP016211_1_2847230_2848525 or NZ_CP016211_1_6107594_6108952 or NZ_CP016211_1_6728941_6727532 | -
rxn02087_c0: 4-[(1R)-1-Hydroxy-2-(methylamino)ethyl]-1,2-benzenediol:oxygen oxidoreductase(deaminating)(flavin-containing) | H2O + O2 + L-Adrenaline → H2O2 + Methanamine + 3,4-Dihydroxymandelaldehyde | cytosol | 1.4.3.4, 1.4.3.9 | NZ_CP016211_1_7279936_7278818 | -
rxn02106_c0: 2-Propyn-1-al:NAD+ oxidoreductase | H2O + NAD + 2-Propyn-1-al ⇌ 2 H+ + NADH + Propynoate | cytosol | 1.2.1.3, 1.1.1.70 | NZ_CP016211_1_13020387_13018873 or NZ_CP016211_1_15517313_15515907 or NZ_CP016211_1_2847230_2848525 or NZ_CP016211_1_6107594_6108952 or NZ_CP016211_1_6728941_6727532 | -
rxn02122_c0: D-Glucuronolactone:NAD+ oxidoreductase | 2 H2O + NAD + Glucurone → 3 H+ + NADH + D-Glucarate | cytosol | 1.2.1.3, 1.1.1.70 | NZ_CP016211_1_13020387_13018873 or NZ_CP016211_1_15517313_15515907 or NZ_CP016211_1_2847230_2848525 or NZ_CP016211_1_6107594_6108952 or NZ_CP016211_1_6728941_6727532 | -
rxn02350_c0: 4-Trimethylammoniobutanal:NAD+ 1-oxidoreductase | H2O + NAD + 4-Trimethylammoniobutanal ⇌ 2 H+ + NADH + gamma-butyrobetaine | cytosol | 1.2.1.3, 1.1.1.70 | NZ_CP016211_1_13020387_13018873 or NZ_CP016211_1_14442815_14441388 or NZ_CP016211_1_15517310_15515874 or NZ_CP016211_1_2847230_2848525 or NZ_CP016211_1_3995196_3993784 or NZ_CP016211_1_6107579_6108919 or NZ_CP016211_1_6728941_6727532 | -
rxn02729_c0: (S)-Methylmalonate semialdehyde:NAD+ oxidoreductase | H2O + NAD + 3-Oxo-2-methylpropanoate ⇌ 2 H+ + NADH + Methylmalonate | cytosol | 1.2.1.3, 1.1.1.70 | NZ_CP016211_1_13020387_13018873 or NZ_CP016211_1_15517313_15515907 or NZ_CP016211_1_2847230_2848525 or NZ_CP016211_1_6107594_6108952 or NZ_CP016211_1_6728941_6727532 | -
rxn02826_c0: N-Acetylputrescine:oxygen oxidoreductase(deaminating)(flavin-containing) | H2O + O2 + N-Acetylputrescine → H2O2 + NH3 + N4-Acetylaminobutanal | cytosol | 1.4.3.4, 1.4.3.9 | NZ_CP016211_1_7279936_7278818 | -
rxn03423_c0: N4-Acetylaminobutanal:NAD+ oxidoreductase | H2O + NAD + N4-Acetylaminobutanal ⇌ 2 H+ + NADH + 4-Acetamidobutanoate | cytosol | 1.2.1.3, 1.1.1.70 | NZ_CP016211_1_13020387_13018873 or NZ_CP016211_1_15517313_15515907 or NZ_CP016211_1_2847230_2848525 or NZ_CP016211_1_6107594_6108952 or NZ_CP016211_1_6728941_6727532 | -
rxn02853_c0: Imidazole acetaldehyde:NAD+ oxidoreductase | H2O + NAD + Imidazole acetaldehyde ⇌ 2 H+ + NADH + 4-Imidazoleacetate | cytosol | 1.2.1.3, 1.1.1.70 | NZ_CP016211_1_13020387_13018873 or NZ_CP016211_1_15517313_15515907 or NZ_CP016211_1_2847230_2848525 or NZ_CP016211_1_6107594_6108952 or NZ_CP016211_1_6728941_6727532 | -
rxn02993_c0: 4-(2-Aminoethyl)-1,2-benzenediol:oxygen oxidoreductase(deaminating)(flavin-containing) | H2O + O2 + Dopamine → H2O2 + NH3 + Protocatechuatealdehyde | cytosol | 1.4.3.4, 1.4.3.9 | NZ_CP016211_1_7279936_7278818 | -
rxn02364_c0: 3,4-Dihydroxyphenylacetaldehyde:NAD+ oxidoreductase | H2O + NAD + Protocatechuatealdehyde ⇌ 2 H+ + NADH + Homoprotocatechuate | cytosol | 1.2.1.3, 1.1.1.70 | NZ_CP016211_1_13020387_13018873 or NZ_CP016211_1_15517313_15515907 or NZ_CP016211_1_2847230_2848525 or NZ_CP016211_1_6107594_6108952 or NZ_CP016211_1_6728941_6727532 | -
rxn03106_c0: 3alpha,7alpha-Dihydroxy-5beta-cholestan-26-al:NAD+ oxidoreductase | H2O + NAD + 3alpha,7alpha-Dihydroxy-5beta-cholestan-26-al ⇌ 2 H+ + NADH + 3alpha,7alpha-Dihydroxy-5beta-cholestanate | cytosol | 1.2.1.3, 1.1.1.70 | NZ_CP016211_1_13020387_13018873 or NZ_CP016211_1_15517313_15515907 or NZ_CP016211_1_2847230_2848525 or NZ_CP016211_1_6107594_6108952 or NZ_CP016211_1_6728941_6727532 | -
rxn03195_c0: N-Methylhistamine:oxygen oxidoreductase (deaminating) (copper-containing) | H2O + O2 + 3-Methylhistamine → H2O2 + NH3 + Methylimidazoleacetaldehyde | cytosol | 1.4.3.4, 1.4.3.9 | NZ_CP016211_1_7279936_7278818 | -
rxn03342_c0: 3-Methoxytyramine:oxygen oxidoreductase (deaminating) (copper-containing) | H2O + O2 + 3-Methoxytyramine → H2O2 + NH3 + 3-Methoxy-4-hydroxyphenylacetaldehyde | cytosol | 1.4.3.4, 1.4.3.9 | NZ_CP016211_1_7279936_7278818 | -
rxn03345_c0: L-Normetanephrine:oxygen oxidoreductase (deaminating) (copper-containing) | H2O + O2 + L-Normetanephrine → H2O2 + NH3 + 3-Methoxy-4-hydroxyphenylglycolaldehyde | cytosol | 1.4.3.4, 1.4.3.9 | NZ_CP016211_1_7279936_7278818 | -
rxn03343_c0: 3-Methoxy-4-hydroxyphenylglycolaldehyde:NAD+ oxidoreductase | H2O + NAD + 3-Methoxy-4-hydroxyphenylglycolaldehyde ⇌ 2 H+ + NADH + Vanillylmandelic acid | cytosol | 1.2.1.3, 1.1.1.70 | NZ_CP016211_1_13020387_13018873 or NZ_CP016211_1_15517313_15515907 or NZ_CP016211_1_2847230_2848525 or NZ_CP016211_1_6107594_6108952 or NZ_CP016211_1_6728941_6727532 | -
rxn03346_c0: L-Metanephrine:oxygen oxidoreductase (deaminating) (flavin-containing) | H2O + O2 + L-Metanephrine → H2O2 + Methanamine + 3-Methoxy-4-hydroxyphenylglycolaldehyde | cytosol | 1.4.3.4, 1.4.3.9 | NZ_CP016211_1_7279936_7278818 | -
rxn03358_c0: 3-Hydroxykynurenamine:oxygen oxidoreductase(deaminating)(flavin-containing) | O2 + 3-Hydroxykynurenamine → H2O2 + NH3 + Quinoline-4,8-diol | cytosol | 1.4.3.4, 1.4.3.9 | NZ_CP016211_1_7279936_7278818 | -
rxn03359_c0: 5-Hydroxykynurenamine:oxygen oxidoreductase(deaminating)(flavin-containing) | O2 + 5-Hydroxykynurenamine → H2O2 + NH3 + Quinoline-4,6-diol | cytosol | 1.4.3.4, 1.4.3.9 | NZ_CP016211_1_7279936_7278818 | -
rxn03598_c0: Chloroacetaldehyde:NAD+ oxidoreductase | H2O + NAD + 2-Chloroethanal ⇌ 2 H+ + NADH + Chloroacetic acid | cytosol | 1.2.1.3, 1.1.1.70 | NZ_CP016211_1_13020387_13018873 or NZ_CP016211_1_15517313_15515907 or NZ_CP016211_1_2847230_2848525 or NZ_CP016211_1_6107594_6108952 or NZ_CP016211_1_6728941_6727532 | -
rxn04234_c0: Aldehyde:NAD+ oxidoreductase | H2O + NAD + Perillaldehyde ⇌ 2 H+ + NADH + Perillic acid | cytosol | 1.2.1.3, 1.1.1.70 | NZ_CP016211_1_13020387_13018873 or NZ_CP016211_1_15517313_15515907 or NZ_CP016211_1_2847230_2848525 or NZ_CP016211_1_6107594_6108952 or NZ_CP016211_1_6728941_6727532 | -
rxn09975_c0: 1-octanal dehydrogenase (NAD+) | H2O + NAD + octanal ⇌ 2 H+ + NADH + octanoate | cytosol | 1.2.1.3, 1.1.1.70 | NZ_CP016211_1_13020387_13018873 or NZ_CP016211_1_15517313_15515907 or NZ_CP016211_1_2847230_2848525 or NZ_CP016211_1_6107594_6108952 or NZ_CP016211_1_6728941_6727532 | -
rxn19124_c0: fatty aldehyde dehydrogenase | H2O + NAD + 1-Octanal ⇌ 2 H+ + NADH + octanoate | cytosol | 1.2.1.3, 1.1.1.70 | NZ_CP016211_1_13020387_13018873 or NZ_CP016211_1_15517313_15515907 or NZ_CP016211_1_2847230_2848525 or NZ_CP016211_1_6107594_6108952 or NZ_CP016211_1_6728941_6727532 | -
rxn11875_c0: didemethylcitalopram:oxygen oxidoreductase(deaminating)(flavin-containing) | H2O + O2 + Didemethylcitalopram → H2O2 + NH3 + Citalopram aldehyde | cytosol | 1.4.3.4, 1.4.3.9 | NZ_CP016211_1_7279936_7278818 | -
rxn12038_c0: Citalopram:oxygen oxidoreductase(deaminating)(flavin-containing) | H2O + O2 + Citalopram → H2O2 + Citalopram aldehyde + (CH3)2NH | cytosol | 1.4.3.4, 1.4.3.9 | NZ_CP016211_1_7279936_7278818 | -
rxn12039_c0: Demethylcitalopram:oxygen oxidoreductase(deaminating)(flavin-containing) | H2O + O2 + Demethylcitalopram → H2O2 + Methanamine + Citalopram aldehyde | cytosol | 1.4.3.4, 1.4.3.9 | NZ_CP016211_1_7279936_7278818 | -
rxn33160_c0: 3-Butyn-1-al:NAD+ oxidoreductase | H2O + NAD + 3-Butyn-1-al ⇌ 2 H+ + NADH + 3-Butynoate | cytosol | 1.2.1.3, 1.1.1.70 | NZ_CP016211_1_13020387_13018873 or NZ_CP016211_1_15517313_15515907 or NZ_CP016211_1_2847230_2848525 or NZ_CP016211_1_6107594_6108952 or NZ_CP016211_1_6728941_6727532 | -